Hydrogen sulfide biosynthesis in Saccharomyces pastorianus

Class: Sulfur metabolism. Proteins placed by automatic annotation (unreviewed entries).

Sub-pathway: sulfite from sulfate
Step 1 of 3: sulfate adenylyltransferase (EC 2.7.7.4). Genes: YJR010W (B7X709), MET3_1 (GRS66_002801, B7X712), MET3_2 (GRS66_008728, A0A6C1EBX7)
  sulfate + ATP + H(+) = adenosine 5'-phosphosulfate + diphosphate [RHEA:18133]
Step 2 of 3: adenylyl-sulfate kinase (EC 2.7.1.25). Genes: MET14_1 (GRS66_003171, A0A6C1DVM8), MET14_2 (GRS66_009074, A0A6C1EAM9)
  adenosine 5'-phosphosulfate + ATP = 3'-phosphoadenylyl sulfate + ADP + H(+) [RHEA:24152]
